Tyrosine metabolism in Planktotalea frisia SH6 1
Subsystem of EMBL GEMs Planktotalea frisia SH6 1, a genome-scale metabolic model of Planktotalea frisia SH6 1. It holds 6 reactions and 8 genes.
The model file names no subsystems; reactions are grouped by the subsystem or pathway that their identifiers have in BiGG, VMH, KEGG or MetaCyc, so a group may be only a fragment of its pathway.

1. 4 Hydroxyphenylpyruvateoxygen oxidoreductase (34HPPOR), EC 1.13.11.27
   3-(4-Hydroxyphenyl)pyruvate + O2 => CO2 + Homogentisate  (cytosol)
   Genes: hppD

2. Homogentisateoxygen 1 2 oxidoreductase  decyclizing (HGNTOR), EC 1.13.11.5
   O2 + Homogentisate => H+ + 4 Maleylacetoacetate  (cytosol)
   Genes: hmgA

3. Maleylacetoacetate isomerase (MACACI), EC 5.2.1.2
   4 Maleylacetoacetate => 4 Fumarylacetoacetate  (cytosol)
   Genes: maiA

4. Fumarylacetoacetase (FUMAC), EC 3.7.1.2
   H2O + 4 Fumarylacetoacetate => Acetoacetate + Fumarate + H+  (cytosol)
   Genes: fahA

5. 2-hydroxyhepta-2,4-diene-1,7-dioate isomerase (HHDDI)
   2-Hydroxyhepta-2-4-dienedioate <=> 2-Oxohept-3-ene-1,7-dioate  (cytosol)
   Genes: PFRI_RS17285 or PFRI_RS17365

6. 2-oxo-hept-3-ene-1,7-dioate hydratase (OHEDH), EC 4.2.1.-
   H2O + 2-Oxohept-3-ene-1,7-dioate => 2,4-Dihydroxyhept-2-enedioate  (cytosol)
   Genes: hpaH or PFRI_RS03610

Genes: hppD, fahA, hmgA, PFRI_RS17285, PFRI_RS17365, maiA, hpaH, PFRI_RS03610